Tricarboxylic acid cycle in Butyrivibrio proteoclasticus

Class: Carbohydrate metabolism. Proteins placed by automatic annotation (unreviewed entries).

Other members. Genes: SAMN04487928_10361 (A0A1I5R0P1), SAMN04487928_11318 (A0A1I5UIX7)
